Biotin biosynthesis in Motilimonas pumila

Class: Cofactor biosynthesis. Proteins placed by automatic annotation (unreviewed entries).

Sub-pathway: 7,8-diaminononanoate from 8-amino-7-oxononanoate (SAM route)
Step 1 of 1: adenosylmethionine--8-amino-7-oxononanoate transaminase (EC 2.6.1.62). Genes: bioA (D1Z90_08140, A0A418YFY6)
  (8S)-8-amino-7-oxononanoate + S-adenosyl-L-methionine = S-adenosyl-4-methylsulfanyl-2-oxobutanoate + (7R,8S)-7,8-diammoniononanoate [RHEA:16861]

Sub-pathway: biotin from 7,8-diaminononanoate
Step 1 of 2: dethiobiotin synthase (EC 6.3.3.3). Genes: bioD (D1Z90_08160, A0A418YG59)
  (7R,8S)-7,8-diammoniononanoate + CO2 + ATP = (4R,5S)-dethiobiotin + ADP + phosphate + 3 H(+) [RHEA:15805]
Step 2 of 2: biotin synthase (EC 2.8.1.6). Genes: bioB (D1Z90_08145, A0A418YFY2)
  (4R,5S)-dethiobiotin + (sulfur carrier)-SH + 2 reduced [2Fe-2S]-[ferredoxin] + 2 S-adenosyl-L-methionine = (sulfur carrier)-H + biotin + 2 5'-deoxyadenosine + 2 L-methionine + 2 oxidized [2Fe-2S]-[ferredoxin] [RHEA:22060]

Not placed at a step:
Member: malonyl-[acyl-carrier protein] O-methyltransferase (EC 2.1.1.197). Genes: bioC (D1Z90_08155, A0A418YG27)
  malonyl-[ACP] + S-adenosyl-L-methionine = malonyl-[ACP] methyl ester + S-adenosyl-L-homocysteine [RHEA:17105]
Member: 8-amino-7-oxononanoate synthase (EC 2.3.1.47). Genes: bioF (D1Z90_08150, A0A418YFY8)
  6-carboxyhexanoyl-[ACP] + L-alanine + H(+) = (8S)-8-amino-7-oxononanoate + holo-[ACP] + CO2 [RHEA:42288]
Member: pimeloyl-[acyl-carrier protein] methyl ester esterase (EC 3.1.1.85). Genes: bioH (D1Z90_02310, A0A418YKR9)
  6-carboxyhexanoyl-[ACP] methyl ester + H2O = 6-carboxyhexanoyl-[ACP] + methanol + H(+) [RHEA:42700]
